Thyroid hormone biosynthesis in Platysteira castanea

Class: Hormone biosynthesis. Proteins placed by automatic annotation (unreviewed entries).

Member: NAD(P)H oxidase (H2O2-forming) (EC 1.6.3.1). Genes: Duox2 (DYACAS_R12186, A0A7K5VNB0)
  NADH + O2 + H(+) = H2O2 + NAD(+) [RHEA:11264]
  NADPH + O2 + H(+) = H2O2 + NADP(+) [RHEA:11260]
Member: iodide peroxidase (EC 1.11.1.8). Genes: Tpo (DYACAS_R11714, A0A7K5VNR7)
  [thyroglobulin]-3-iodo-L-tyrosine + iodide + H2O2 + H(+) = [thyroglobulin]-3,5-diiodo-L-tyrosine + 2 H2O [RHEA:48960]
  [thyroglobulin]-L-tyrosine + iodide + H2O2 + H(+) = [thyroglobulin]-3-iodo-L-tyrosine + 2 H2O [RHEA:48956]
  2 iodide + H2O2 + 2 H(+) = diiodine + 2 H2O [RHEA:23336]
  [thyroglobulin]-3-iodo-L-tyrosine + [thyroglobulin]-3,5-diiodo-L-tyrosine + H2O2 = [thyroglobulin]-3,3',5-triiodo-L-thyronine + [thyroglobulin]-dehydroalanine + 2 H2O [RHEA:48968]
  2 [thyroglobulin]-3,5-diiodo-L-tyrosine + H2O2 = [thyroglobulin]-L-thyroxine + [thyroglobulin]-dehydroalanine + 2 H2O [RHEA:48964]
